Pyruvate fermentation to lactate in Buteo japonicus

Class: Fermentation. Proteins placed by automatic annotation (unreviewed entries).

Sub-pathway: (S)-lactate from pyruvate
Step 1 of 1: L-lactate dehydrogenase (EC 1.1.1.27). Genes: ENSBJAG00000003543.1 (A0A8C0AP02), ENSBJAG00000012637.1 (A0A8C0HPK4)
  (S)-lactate + NAD(+) = pyruvate + NADH + H(+) [RHEA:23444]
